Organism: Gloeomargaritales cyanobacterium VI4D9, genome GCA_022206215.1 (Cyanobacteriota); 2 of 4 orthologous groups of one pathway present.

- SerA, Phosphoglycerate dehydrogenase (COG0111; EC 1.1.1.95): LQF76_03090 (WAS05895.1, 526 aa)
  (2R)-3-phosphoglycerate + NAD(+) = 3-phosphooxypyruvate + NADH + H(+)
- GlyA, Glycine/serine hydroxymethyltransferase (COG0112; EC 2.1.2.1): LQF76_08280 (WAS06719.1, 418 aa)
  (6R)-5,10-methylene-5,6,7,8-tetrahydrofolate + glycine + H2O = (6S)-5,6,7,8-tetrahydrofolate + L-serine
Not found in this genome: SerC (COG1932), SerB (COG0560)

Pathway or system: Serine biosynthesis.
